EMBL GEMs Actinokineospora bangkokensis 44EHW: Aromatic Compounds Degradation, B Ketoadipate pathway
Organism: Actinokineospora bangkokensis 44EHW
6 reactions and 6 genes.
The model file names no subsystems; reactions are grouped by the subsystem or pathway that their identifiers have in BiGG, VMH, KEGG or MetaCyc, so a group may be only a fragment of its pathway.

1. Vanillateoxygen oxidoreductase  demethylating (VNTDM), EC 1.14.13.82
   H+ + Nicotinamide adenine dinucleotide - reduced + O2 + Vanillate -> Formaldehyde + H2O + Nicotinamide adenine dinucleotide + 3,4-Dihydroxybenzoate  (cytosol)
   Genes: WP_075976126.1 and WP_075978229.1

2. Protocatechuate 3 4 dioxygenase (PCADYOX), EC 1.13.11.3
   O2 + 3,4-Dihydroxybenzoate -> 2 H+ + Cis,cis-Butadiene-1,2,4-tricarboxylate  (cytosol)

3. MUCCY kt (MUCCY_kt), EC 5.5.1.2
   H+ + Cis,cis-Butadiene-1,2,4-tricarboxylate -> 4-Carboxymuconolactone  (cytosol)

4. 4CMLCL kt (4CMLCL_kt), EC 4.1.1.44
   H+ + 4-Carboxymuconolactone -> CO2 + 5-Oxo-4,5-dihydrofuran-2-acetate  (cytosol)

5. 3-oxoadipate enol-lactone hydrolase (OXOAEL), EC 3.1.1.24
   H2O + 5-Oxo-4,5-dihydrofuran-2-acetate -> H+ + 3-Oxoadipate  (cytosol)
   Genes: WP_075973900.1 or WP_084794002.1

6. 3-oxoadipate CoA-transferase (3OADPCOAT), EC 2.8.3.6
   Succinyl-CoA + 3-Oxoadipate -> 3-Oxoadipyl-CoA + Succinate  (cytosol)
   Genes: WP_075974996.1 and WP_075974997.1